# Biotin metabolism - Streptococcus constellatus subsp. pharyngis C232
KEGG pathway scon00780
Organism: Streptococcus constellatus subsp. pharyngis C232 (Prokaryotes > Bacteria > Bacilli > Streptococcus)
Genes are placed on KEGG's reference pathway by orthology. The organism may not use every step.
Class: Metabolism > Metabolism of cofactors and vitamins

Biotin (vitamin H or vitamin B7) is the essential cofactor of biotin-dependent carboxylases, such as pyruvate carboxylase and acetyl-CoA carboxylase. Mammals cannot synthesize biotin, while in bacteria, fungi, and plants it is synthesized from pimelate thioester through different pathways. In E. coli and many organisms, pimelate thioester is derived from malonyl-ACP. The pathway starts with the methylation to malonyl-ACP methyl ester, followed by the fatty acid chain elongation cycle to form pimeloyl-ACP methyl ester, which is then demethylated to form pimeloyl-ACP. Pimeloyl-ACP is converted to biotin through the final four steps in the biotin bicyclic ring assembly, which are conserved among biotin-producing organisms. In B. subtilis, biotin is derived from pimeloyl-ACP formed by oxidative cleavage of long-chain acyl-ACPs. Some bacteria synthesize biotin from pimeloyl-CoA derived from pimelate. Biotin is covalently attached to biotin-dependent carboxylase by biotin protein ligase, also known as holocarboxylase synthase in mammals, to form an active holocarboxylase. After degradation of the biotinylated carboxylase into biocytin, it is further degraded by biotinidase to release free biotin, which is recycled in holocarboxylase synthesis. Biotin is catabolized by beta-oxidation of the valeric acid side chain or oxidation of sulfur in the heterocyclic ring.

## Pimeloyl-ACP biosynthesis, BioC-BioH pathway, malonyl-ACP => pimeloyl-ACP (module M00572, partly present)
Step 1: Malonyl-[acyl-carrier protein] => Malonyl-[acp] methyl ester. Reaction R09543. No gene is listed for this step.
Step 2: Malonyl-[acp] methyl ester => 3-Ketoglutaryl-[acp] methyl ester. Malonyl-[acp] methyl ester + Malonyl-[acyl-carrier protein] <=> 3-Ketoglutaryl-[acp] methyl ester + CO2 + Acyl-carrier protein (R10115, EC 2.3.1.179). Catalysed by 3-oxoacyl-[acyl-carrier-protein] synthase II: fabF (SCRE_0301).
Step 3: 3-Ketoglutaryl-[acp] methyl ester => 3-Hydroxyglutaryl-[acp] methyl ester. 3-Ketoglutaryl-[acp] methyl ester + NADPH + H+ <=> 3-Hydroxyglutaryl-[acp] methyl ester + NADP+ (R10116, EC 1.1.1.100). Catalysed by 3-oxoacyl-[acyl-carrier protein] reductase: fabG (SCRE_0300), fabG1 (SCRE_0534).
Step 4: 3-Hydroxyglutaryl-[acp] methyl ester => Enoylglutaryl-[acp] methyl ester. 3-Hydroxyglutaryl-[acp] methyl ester <=> Enoylglutaryl-[acp] methyl ester + H2O (R10117, EC 4.2.1.59). Catalysed by 3-hydroxyacyl-[acyl-carrier-protein] dehydratase: fabZ (SCRE_0303).
Step 5: Enoylglutaryl-[acp] methyl ester => Glutaryl-[acp] methyl ester. Reaction R10118. No gene is listed for this step.
Step 6: Glutaryl-[acp] methyl ester => 3-Ketopimeloyl-[acp] methyl ester. Glutaryl-[acp] methyl ester + Malonyl-[acyl-carrier protein] <=> 3-Ketopimeloyl-[acp] methyl ester + CO2 + Acyl-carrier protein (R10119, EC 2.3.1.179). Catalysed by 3-oxoacyl-[acyl-carrier-protein] synthase II: fabF.
Step 7: 3-Ketopimeloyl-[acp] methyl ester => 3-Hydroxypimeloyl-[acp] methyl ester. 3-Ketopimeloyl-[acp] methyl ester + NADPH + H+ <=> 3-Hydroxypimeloyl-[acp] methyl ester + NADP+ (R10120, EC 1.1.1.100). Catalysed by 3-oxoacyl-[acyl-carrier protein] reductase: fabG, fabG1.
Step 8: 3-Hydroxypimeloyl-[acp] methyl ester => Enoylpimeloyl-[acp] methyl ester. 3-Hydroxypimeloyl-[acp] methyl ester <=> Enoylpimeloyl-[acp] methyl ester + H2O (R10121, EC 4.2.1.59). Catalysed by 3-hydroxyacyl-[acyl-carrier-protein] dehydratase: fabZ.
Step 9: Enoylpimeloyl-[acp] methyl ester => Pimeloyl-[acyl-carrier protein] methyl ester. Reaction R10122. No gene is listed for this step.
Step 10: Pimeloyl-[acyl-carrier protein] methyl ester => Pimeloyl-[acyl-carrier protein]. Reaction R09725. No gene is listed for this step.

## Further reactions
Biotin => Biotinyl-5'-AMP. ATP + Biotin <=> Diphosphate + Biotinyl-5'-AMP (R01074, EC 6.3.4.15). Catalysed by BirA family transcriptional regulator, biotin operon repressor / biotin---[acetyl-CoA-carboxylase] ligase: birA (SCRE_0745).
Biotinyl-5'-AMP => Holo-[carboxylase]. Biotinyl-5'-AMP + Apo-[carboxylase] <=> AMP + Holo-[carboxylase] (R05145, EC 6.3.4.15). Catalysed by BirA family transcriptional regulator, biotin operon repressor / biotin---[acetyl-CoA-carboxylase] ligase: birA.
